Organism: Mus musculus (translated from human by orthology)

Regulation collected from pathway and interaction resources:
1. Stk38 (Serine/threonine-protein kinase 38) activates [this gene product] [SIGNOR, iPTMnet; PMID 22445341]
2. E2f4 (Transcription factor E2F4) regulates transcription of [this gene product] [HTRIdb; PMID 17531812]
3. Phosphorylation at Ser514 by Stk38 [PhosphoSite, SIGNOR; PMID 22445341]

Target: Panx2
Identifier: Q6IMP4
Protein name: Pannexin-2